Organism: Streptococcus symci. Proteins placed by automatic annotation (unreviewed entries).

Sub-pathway: GMP from XMP (L-Gln route)
Step 1 of 1: GMP synthase (glutamine-hydrolyzing) (EC 6.3.5.2). Genes: guaA (FJN11_05210, A0A501P9I5)
  XMP + L-glutamine + ATP + H2O = GMP + L-glutamate + AMP + diphosphate + 2 H(+) [RHEA:11680]

Pathway: GMP biosynthesis (purine metabolism) in Streptococcus symci.
